Isopentenyl diphosphate biosynthesis via DXP pathway in Collinsella acetigenes

Class: Isoprenoid biosynthesis. Proteins placed by automatic annotation (unreviewed entries).

Sub-pathway: isopentenyl diphosphate from 1-deoxy-D-xylulose 5-phosphate
Step 1 of 6: 1-deoxy-D-xylulose-5-phosphate reductoisomerase (EC 1.1.1.267). Genes: dxr (HF320_04595, A0A7X9YI82)
  2-C-methyl-D-erythritol 4-phosphate + NADP(+) = 1-deoxy-D-xylulose 5-phosphate + NADPH + H(+) [RHEA:13717]
Step 2 of 6: 2-C-methyl-D-erythritol 4-phosphate cytidylyltransferase (EC 2.7.7.60). Genes: ispD (HF320_02065, A0A7X9UAU6)
  2-C-methyl-D-erythritol 4-phosphate + CTP + H(+) = 4-CDP-2-C-methyl-D-erythritol + diphosphate [RHEA:13429]
Step 3 of 6: 4-(cytidine 5'-diphospho)-2-C-methyl-D-erythritol kinase (EC 2.7.1.148). Genes: ispE (HF320_02015, A0A7X9YIJ1)
  4-CDP-2-C-methyl-D-erythritol + ATP = 4-CDP-2-C-methyl-D-erythritol 2-phosphate + ADP + H(+) [RHEA:18437]
Step 4 of 6: 2-C-methyl-D-erythritol 2,4-cyclodiphosphate synthase (EC 4.6.1.12). Genes: ispF (HF320_07855, A0A7X9UCZ4)
  4-CDP-2-C-methyl-D-erythritol 2-phosphate = 2-C-methyl-D-erythritol 2,4-cyclic diphosphate + CMP [RHEA:23864]
Step 5 of 6: (E)-4-hydroxy-3-methylbut-2-enyl-diphosphate synthase (flavodoxin) (EC 1.17.7.3). Genes: ispG (HF320_04605, A0A7X9UBU0)
  (2E)-4-hydroxy-3-methylbut-2-enyl diphosphate + oxidized [flavodoxin] + H2O + 2 H(+) = 2-C-methyl-D-erythritol 2,4-cyclic diphosphate + reduced [flavodoxin] [RHEA:43604]
Step 6 of 6: 4-hydroxy-3-methylbut-2-enyl diphosphate reductase (EC 1.17.7.4). Genes: ispH (HF320_04675, A0A7X9YHM2)
  dimethylallyl diphosphate + 2 oxidized [2Fe-2S]-[ferredoxin] + H2O = (2E)-4-hydroxy-3-methylbut-2-enyl diphosphate + 2 reduced [2Fe-2S]-[ferredoxin] + 2 H(+) [RHEA:24825]
  isopentenyl diphosphate + 2 oxidized [2Fe-2S]-[ferredoxin] + H2O = (2E)-4-hydroxy-3-methylbut-2-enyl diphosphate + 2 reduced [2Fe-2S]-[ferredoxin] + 2 H(+) [RHEA:24488]
